Chorismate biosynthesis in Brassica rapa

Class: Metabolic intermediate biosynthesis. Proteins placed by automatic annotation (unreviewed entries).

Sub-pathway: chorismate from D-erythrose 4-phosphate and phosphoenolpyruvate
Step 1 of 7: 3-deoxy-7-phosphoheptulonate synthase (EC 2.5.1.54). Genes: Bra011449 (M4D4P5), Bra011819 (M4D5R2), Bra031389 (M4ERG5), Bra035024 (M4F1S7), BRAPAZ1V2_A01P04790.2 (A0A3P5Z1R4), Bra016381 (A0A3P6CGV2)
  D-erythrose 4-phosphate + phosphoenolpyruvate + H2O = 7-phospho-2-dehydro-3-deoxy-D-arabino-heptonate + phosphate [RHEA:14717]
Step 5 of 7: shikimate kinase (EC 2.7.1.71). Genes: Bra011857 (M4D5V0), Bra030270 (M4ENA0), BRAPAZ1V2_A01P00570.2 (A0A8D9GT94), BRAPAZ1V2_A04P17910.2 (A0A8D9HWR6)
  shikimate + ATP = 3-phosphoshikimate + ADP + H(+) [RHEA:13121]
Step 6 of 7: 3-phosphoshikimate 1-carboxyvinyltransferase (EC 2.5.1.19). Genes: Bra000384 (M4C856), Bra004899 (M4CL13), Bra040319 (M4FGU1), EPSP (Q6JDV0), BRAPAZ1V2_A03P24910.2 (A0A3P6A8B6), BRAPAZ1V2_A04P35080.2 (A0A3P6D0R6), BRAPAZ1V2_A05P05240.2 (A0A8D9G9C9)
  3-phosphoshikimate + phosphoenolpyruvate = 5-O-(1-carboxyvinyl)-3-phosphoshikimate + phosphate [RHEA:21256]
Step 7 of 7: chorismate synthase (EC 4.2.3.5). Genes: Bra014158 (M4DCE4), Bra032268 (A0A397ZAI2), BRAPAZ1V2_A08P04640.2 (A0A3P6C4Z1)
  5-O-(1-carboxyvinyl)-3-phosphoshikimate = chorismate + phosphate [RHEA:21020]

Not placed at a step:
Other members. Genes: Bra001195 (M4CAG6), Bra020756 (M4DW62), Bra040225 (M4FGJ7), BRAPAZ1V2_A01P49320.2 (A0A3P5ZDA5), BRAPAZ1V2_A09P54370.2 (A0A8D9CU67), BRAPAZ1V2_A05P22100.2 (A0A8D9DHJ8), BRAPAZ1V2_A05P47710.2 (A0A8D9GDB1), BRAPAZ1V2_A03P34780.2 (A0A8D9GJX9), BRAPAZ1V2_A01P00980.2 (A0A8D9GSK4), BRAPAZ1V2_A08P31120.2 (A0A8D9HHA2), BRAPAZ1V2_A07P45490.2 (A0A8D9HS92)
